L-cysteine biosynthesis in Desulfoluna butyratoxydans

Class: Amino-acid biosynthesis. Proteins placed by automatic annotation (unreviewed entries).

Sub-pathway: L-cysteine from L-serine
Step 2 of 2: cysteine synthase (EC 2.5.1.47). Genes: cysS (MSL71_36740, A0A4U8YQ94), MSL71_32890 (A0A4V6YUE5)
  O-acetyl-L-serine + hydrogen sulfide = L-cysteine + acetate [RHEA:14829]
